# 2-Oxoglutarate Decarboxylation to Succinyl-CoA (SMP0330885, PW336581)

Organism: Bacteroides fluxus YIT 12057
Category: Metabolite Pathway / Metabolic
Propagated by homology from SMP0002120

## Summary
2-oxoglutarate dehydrogenase complex is consisted of oxoglutarate decarboxylase, dihydrolipoyl succinyltransferase and dihydrolipoyl dehydrogenase), which is a rate-limiting enzyme of the citric acid cycle (TCA cycle) in prokaryote. The reaction that catalyzed by 2-oxoglutarate dehydrogenase complex can be generalized as 2-oxoglutarate + coenzyme A + NAD+ → succinyl-CoA + CO2 + NADH. During the OGDHC reaction cycle, 2-oxoglutarate is bound and decarboxylated by E1(o), a thiamin-diphosphate cofactor containing enzyme. The succinyl group is transferred to the lipoyl domain of E2(o) where it is carried to the active site and transferred to coenzyme A, forming succinyl-CoA. During this transfer the lipoyl group is reduced to dihydrolipoyl. The succinyl-CoA is released and the lipoyl domain of E2(o) is oxidized by E3 via transfer of protons to NAD, forming NADH and regenerating the lipoyl group back to lipoyllysine for another cycle. Under aerobic growth conditions the OGDHC not only catalyzes a key reaction in the TCA cycle, it also provides succinyl-CoA for methionine and lysine biosynthesis, the latter pathway also leading to peptidoglycan biosynthesis. The synthesis of the OGDHC is repressed by anaerobiosis and is also subject to glucose repression. It is induced by aerobic growth on acetate. (EcoCyc)

## Compounds and other labels in the diagram
a [2-oxoglutarate dehydrogenase E2 protein] N6-dihydrolipoyl-L-lysine; a [2-oxoglutarate dehydrogenase E2 protein] N6-lipoyl-L-lysine; a [2-oxoglutarate dehydrogenase E2 protein] N6-S-succinyldihydrolipoyl-L-lysine; Carbon dioxide; Coenzyme A; Hydrogen Ion; NAD; NADH; Oxoglutaric acid; Succinyl-CoA